Protein glycosylation in Micromonospora palomenae

Class: Protein modification. Proteins placed by automatic annotation (unreviewed entries).

Other members. Genes: FHX75_12419 (A0A561WDH3)
